Organism: Rhynchosporium graminicola. Proteins placed by automatic annotation (unreviewed entries).

Member: enoyl-CoA hydratase 2 (EC 4.2.1.119); (3R)-hydroxyacyl-CoA dehydrogenase (EC 1.1.1.n12). Genes: RCO7_03091 (A0A1E1KRT1)
  a (3R)-3-hydroxyacyl-CoA = a (2E)-enoyl-CoA + H2O [RHEA:26526]
  a (3R)-3-hydroxyacyl-CoA + NAD(+) = a 3-oxoacyl-CoA + NADH + H(+) [RHEA:32711]
Other members. Genes: RCO7_01071 (A0A1E1JQQ7)

Pathway: fatty acid beta-oxidation (lipid metabolism) in Rhynchosporium graminicola.
